AGORA2 Propionibacterium acidifaciens F0233: Nucleotide interconversion
Organism: Propionibacterium acidifaciens F0233
33 reactions and 21 genes.
Reactions are grouped by the subsystem they have in other AGORA2 strains.

reaction | equation | compartment | EC | gene rule | PMID
ADK1: Adenylate Kinase | AMP + ATP <=> 2 ADP | cytoplasm | 2.7.4.3 | HMPREF0682_RS08730 | -
ADPRDP: ADPribose Diphosphatase | ADPribose + H2O => AMP + 2 H+ + alpha-D-Ribose 5-phosphate | cytoplasm | 3.6.1.13 | HMPREF0682_RS02560 | -
ADSS: Adenylosuccinate Synthase | L-aspartate + GTP + IMP => N6-(1,2-Dicarboxyethyl)-AMP + GDP + 2 H+ + phosphate | cytoplasm | 6.3.4.4 | HMPREF0682_RS09580 | -
BPNT: 3, 5-Bisphosphate Nucleotidase | H2O + adenosine 3,5-bismonophosphate(4-) => AMP + phosphate | cytoplasm | 3.1.3.7, 3.1.3.97 | - | -
CYTDK3: ITPcytidine 5-phosphotransferase | Cytidine + ITP(3-) => CMP + H+ + IDP(3-) | cytoplasm | 2.7.4.14 | HMPREF0682_RS01020 | -
CYTK1: Cytidylate Kinase (CMP) | ATP + CMP <=> ADP + CDP | cytoplasm | 2.7.4.14, 2.7.4.25 | HMPREF0682_RS01020 | -
NDPK3: Nucleoside-Diphosphate Kinase (ATP:CDP) | ATP + CDP <=> ADP + CTP | cytoplasm | 2.7.4.6 | - | -
RNTR3: ribonucleoside-triphosphate reductase (CTP) | CTP + Reduced thioredoxin => dCTP + H2O + Oxidized thioredoxin | cytoplasm | 1.17.4.2 | HMPREF0682_RS06075 | -
NDPK7: Nucleoside-Diphosphate Kinase (ATP:dCDP) | ATP + dCDP <=> ADP + dCTP | cytoplasm | 2.7.4.6 | - | -
CYTK2: Cytidylate Kinase (dCMP) | ATP + dCMP <=> ADP + dCDP | cytoplasm | 2.7.4.13, 2.7.4.14, 2.7.4.25 | HMPREF0682_RS01020 | -
DADA: Deoxyadenosine Deaminase | 2-deoxyadenosine + H2O + H+ => Deoxyinosine + Ammonium | cytoplasm | 3.5.4.4 | HMPREF0682_RS08230 | -
DGK1: Deoxyguanylate Kinase (dGMP:ATP) | ATP + dGMP <=> ADP + dGDP | cytoplasm | 2.7.4.12, 2.7.4.13, 2.7.4.8 | HMPREF0682_RS12895 | -
GNNUC: Guanosine ribohydrolase | Guanosine + H2O => Guanine + D-ribose | cytoplasm | 3.2.2.1 | HMPREF0682_RS09575 or HMPREF0682_RS06625 or HMPREF0682_RS11620 | -
IMPD: IMP Dehydrogenase | H2O + IMP + NAD+ => H+ + NADH + Xanthosine 5-phosphate | cytoplasm | 1.1.1.205 | HMPREF0682_RS04555 or HMPREF0682_RS04540 or HMPREF0682_RS04715 | -
GMPS2: GMP Synthase | ATP + L-glutamine + H2O + Xanthosine 5-phosphate => AMP + L-glutamate + GMP + 2 H+ + Diphosphate | cytoplasm | 6.3.5.2 | HMPREF0682_RS03615 or HMPREF0682_RS04570 | -
GK1: Guanylate Kinase (GMP:ATP) | ATP + GMP <=> ADP + GDP | cytoplasm | 2.7.4.8 | HMPREF0682_RS12895 | -
GK2: guanylate kinase (GMPdATP) | dATP + GMP <=> dADP + GDP | cytoplasm | 2.7.4.8 | HMPREF0682_RS12895 | -
r0345: ATP:AMP Phosphotransferase Ec:2.7.4.11 | ATP + dAMP(2-) <=> ADP + dADP | cytoplasm | 2.7.4.11 | HMPREF0682_RS08730 | -
INSH: Inosine hydrolase | H2O + Inosine => Hypoxanthine + D-ribose | cytoplasm | 3.2.2.8 | HMPREF0682_RS11620 or HMPREF0682_RS06625 or HMPREF0682_RS09575 | -
NDPK1: Nucleoside-Diphosphate Kinase (ATP:GDP) | ATP + GDP <=> ADP + GTP | cytoplasm | 2.7.4.6 | - | -
NDPK2: Nucleoside-Diphosphate Kinase (ATP:UDP) | ATP + UDP <=> ADP + UTP | cytoplasm | 2.7.4.6 | - | -
CTPS1: CTP Synthase (NH3) | ATP + Ammonium + UTP => ADP + CTP + 2 H+ + phosphate | cytoplasm | 6.3.4.2 | HMPREF0682_RS07135 | -
RNTR4: ribonucleoside-triphosphate reductase (UTP) | Reduced thioredoxin + UTP => dUTP + H2O + Oxidized thioredoxin | cytoplasm | 1.17.4.2 | HMPREF0682_RS06075 | -
RNTR1: ribonucleoside-triphosphate reductase (ATP) | ATP + Reduced thioredoxin => dATP + H2O + Oxidized thioredoxin | cytoplasm | 1.17.4.2 | HMPREF0682_RS06075 | -
RNTR2: ribonucleoside-triphosphate reductase (GTP) | GTP + Reduced thioredoxin => dGTP + H2O + Oxidized thioredoxin | cytoplasm | 1.17.4.2 | HMPREF0682_RS06075 | -
NTPTP1: Nucleoside triphosphate tripolyhydrolase | dGTP + H2O => Deoxyguanosine + triphosphate(5-) | cytoplasm | 3.1.5.1 | HMPREF0682_RS05180 | -
ADK2: adenylate kinase (Inorganic triphosphate) | AMP + triphosphate(5-) <=> ADP + Diphosphate | cytoplasm | 2.7.4.3 | HMPREF0682_RS08730 | -
SADT: Sulfate Adenylyltransferase | ATP + H+ + sulfate => 5-adenylyl sulfate(2-) + Diphosphate | cytoplasm | 2.7.7.4 | HMPREF0682_RS01975 or HMPREF0682_RS01970 | -
TMDS: Thymidylate Synthase | dUMP + 5,10-Methylenetetrahydrofolate => 7,8-Dihydrofolate + dTMP | cytoplasm | 2.1.1.45 | HMPREF0682_RS05895 | -
DTMPK: DTMP Kinase | ATP + dTMP => ADP + dTDP | cytoplasm | 2.7.4.12, 2.7.4.13, 2.7.4.9 | HMPREF0682_RS13015 | -
NDPK4: Nucleoside-Diphosphate Kinase (ATP:dTDP) | ATP + dTDP <=> ADP + dTTP | cytoplasm | 2.7.4.6 | - | -
UMPK: UMP Kinase | ATP + UMP <=> ADP + UDP | cytoplasm | 2.7.4.14, 2.7.4.22, 2.7.4.4 | - | -
XTSNH: Xanthosine hydrolase | H2O + xanthosine => D-ribose + Xanthine | cytoplasm | 3.2.2.8 | HMPREF0682_RS11620 or HMPREF0682_RS06625 or HMPREF0682_RS09575 | -

Genes: HMPREF0682_RS08730, HMPREF0682_RS02560, HMPREF0682_RS09580, HMPREF0682_RS07135, HMPREF0682_RS01020, HMPREF0682_RS08230, HMPREF0682_RS12895, HMPREF0682_RS13015, HMPREF0682_RS03615, HMPREF0682_RS04570, HMPREF0682_RS09575, HMPREF0682_RS06625, HMPREF0682_RS11620, HMPREF0682_RS04555, HMPREF0682_RS04540, HMPREF0682_RS04715, HMPREF0682_RS05180, HMPREF0682_RS06075, HMPREF0682_RS01975, HMPREF0682_RS01970, HMPREF0682_RS05895